Pyrimidine metabolism - Thermanaerosceptrum fracticalcis
KEGG pathway tfr00240
Organism: Thermanaerosceptrum fracticalcis (Prokaryotes > Bacteria > Clostridia > Thermanaerosceptrum)
The steps and any description are KEGG's general ones. This genome's genes are matched to them by orthology.
Class: Metabolism > Nucleotide metabolism

[Pyrimidine ribonucleotide biosynthesis, UMP => UDP/UTP,CDP/CTP (module M00052, complete in this genome)]
Step 1: UMP <=> UDP. ATP + UMP <=> ADP + UDP (R00158, EC 2.7.4.22). Catalysed by uridylate kinase: BR63_05085.
Step 2: UDP <=> UTP. ATP + UDP <=> ADP + UTP (R00156, EC 2.7.4.6). Catalysed by nucleoside-diphosphate kinase: BR63_14510.
Step 3: UTP => CTP. ATP + UTP + Ammonia <=> ADP + Orthophosphate + CTP (R00571, EC 6.3.4.2). Catalysed by CTP synthase: BR63_12645. Alternatively: ATP + UTP + L-Glutamine + H2O <=> ADP + Orthophosphate + CTP + L-Glutamate (R00573, EC 6.3.4.2). Catalysed by CTP synthase: BR63_12645.
Step 4: CTP <=> CDP. ATP + CDP <=> ADP + CTP (R00570, EC 2.7.4.6). Catalysed by nucleoside-diphosphate kinase: BR63_14510.

[De novo pyrimidine biosynthesis, glutamine (+ PRPP) => UMP (module M00051, partly present)]
Step 1: L-Glutamine => Carbamoyl phosphate. 2 ATP + L-Glutamine + HCO3- + H2O <=> 2 ADP + Orthophosphate + L-Glutamate + Carbamoyl phosphate (R00575, EC 6.3.5.5). Catalysed by carbamoyl-phosphate synthase large subunit: carB (BR63_08370), carB (BR63_15105); carbamoyl-phosphate synthase small subunit: carA (BR63_08375), carA (BR63_15100).
Step 2: Carbamoyl phosphate => N-Carbamoyl-L-aspartate. Carbamoyl phosphate + L-Aspartate <=> Orthophosphate + N-Carbamoyl-L-aspartate (R01397, EC 2.1.3.2). Catalysed by aspartate carbamoyltransferase catalytic subunit: BR63_08385.
Step 3: N-Carbamoyl-L-aspartate <=> (S)-Dihydroorotate. (S)-Dihydroorotate + H2O <=> N-Carbamoyl-L-aspartate (R01993, EC 3.5.2.3). Catalysed by dihydroorotase: BR63_08350, BR63_08380.
Step 4: (S)-Dihydroorotate <=> Orotate. (S)-Dihydroorotate + NAD+ <=> Orotate + H+ + NADH (R01869, EC 1.3.1.14). Catalysed by dihydroorotate dehydrogenase (NAD+) catalytic subunit: BR63_08340.
Step 5: Orotate + 5-Phospho-alpha-D-ribose 1-diphosphate <=> Orotidine 5'-phosphate. Orotidine 5'-phosphate + Diphosphate <=> Orotate + 5-Phospho-alpha-D-ribose 1-diphosphate (R01870, EC 2.4.2.10). Catalysed by orotate phosphoribosyltransferase: BR63_08360.
Step 6: Orotidine 5'-phosphate => UMP. Orotidine 5'-phosphate <=> UMP + CO2 (R00965, EC 4.1.1.23). Catalysed by orotidine-5'-phosphate decarboxylase: pyrF (BR63_08365).

[Pyrimidine deoxyribonucleotide biosynthesis, UDP => dTTP (module M00938, partly present)]
Step 1: UDP => dUDP. dUDP + Thioredoxin disulfide + H2O <=> Thioredoxin + UDP (R02018, EC 1.17.4.1). Catalysed by ribonucleoside-diphosphate reductase alpha chain: BR63_09965.
Step 2: dUDP <=> dUTP. ATP + dUDP <=> ADP + dUTP (R02331, EC 2.7.4.6). Catalysed by nucleoside-diphosphate kinase: BR63_14510.
Step 3: dUTP => dUMP. Reaction R02100. No gene is listed for this step.
Step 4: dUMP => dTMP. 5,10-Methylenetetrahydrofolate + dUMP + NADPH + H+ <=> Tetrahydrofolate + dTMP + NADP+ (R06613, EC 2.1.1.148). Catalysed by thymidylate synthase (FAD): BR63_14705.
Step 5: dTMP => dTDP. ATP + dTMP <=> ADP + dTDP (R02094, EC 2.7.4.9). Catalysed by dTMP kinase: tmk (BR63_00405).
Step 6: dTDP <=> dTTP. ATP + dTDP <=> ADP + dTTP (R02093, EC 2.7.4.6). Catalysed by nucleoside-diphosphate kinase: BR63_14510.

[Deoxyribonucleotide biosynthesis, ADP/GDP/CDP/UDP => dATP/dGTP/dCTP/dUTP (module M00053, partly present)]
Step 1: ADP => dADP. dADP + Thioredoxin disulfide + H2O <=> Thioredoxin + ADP (R02017, EC 1.17.4.1). Catalysed by ribonucleoside-diphosphate reductase alpha chain: BR63_09965.
Step 2: dADP => dATP. ATP + dADP <=> ADP + dATP (R01137, EC 2.7.4.6). Catalysed by nucleoside-diphosphate kinase: BR63_14510.
Step 3: New starting compound: GDP => dGDP. dGDP + Thioredoxin disulfide + H2O <=> GDP + Thioredoxin (R02019, EC 1.17.4.1). Catalysed by ribonucleoside-diphosphate reductase alpha chain: BR63_09965.
Step 4: dGDP => dGTP. ATP + dGDP <=> ADP + dGTP (R01857, EC 2.7.4.6). Catalysed by nucleoside-diphosphate kinase: BR63_14510.
Step 5: New starting compound: CDP => dCDP. dCDP + Thioredoxin disulfide + H2O <=> Thioredoxin + CDP (R02024, EC 1.17.4.1). Catalysed by ribonucleoside-diphosphate reductase alpha chain: BR63_09965.
Step 6: dCDP <=> dCTP. ATP + dCDP <=> ADP + dCTP (R02326, EC 2.7.4.6). Catalysed by nucleoside-diphosphate kinase: BR63_14510.
Step 7: New starting compound: UDP => dUDP. Reaction R02018 (BR63_09965), as in step 1 of module M00938.
Step 8: dUDP <=> dUTP. Reaction R02331 (BR63_14510), as in step 2 of module M00938.

[Further reactions]
* Uracil <=> 5,6-Dihydrouracil. 5,6-Dihydrouracil + NAD+ <=> Uracil + NADH + H+ (R00977, EC 1.3.1.1). Catalysed by dihydropyrimidine dehydrogenase (NAD+) subunit PreA: BR63_13685.
* 3-Ureidopropionate => beta-Alanine. 3-Ureidopropionate + H2O <=> beta-Alanine + CO2 + Ammonia (R00905, EC 3.5.1.6). Catalysed by beta-ureidopropionase: BR63_09240, BR63_15845; beta-ureidopropionase / N-carbamoyl-L-amino-acid hydrolase: BR63_00165.
* Thymine <=> (R)-5,6-Dihydrothymine. (R)-5,6-Dihydrothymine + NAD+ <=> Thymine + NADH + H+ (R11026, EC 1.3.1.1). Catalysed by dihydropyrimidine dehydrogenase (NAD+) subunit PreA: BR63_13685.
* (R)-3-Ureidoisobutyrate => (R)-3-Amino-2-methylpropanoate. (R)-3-Ureidoisobutyrate + H2O <=> (R)-3-Amino-2-methylpropanoate + CO2 + Ammonia (R04666, EC 3.5.1.6). Catalysed by beta-ureidopropionase: BR63_09240, BR63_15845; beta-ureidopropionase / N-carbamoyl-L-amino-acid hydrolase: BR63_00165.
* Uracil => UMP. UMP + Diphosphate <=> Uracil + 5-Phospho-alpha-D-ribose 1-diphosphate (R00966, EC 2.4.2.9). Catalysed by uracil phosphoribosyltransferase: BR63_12490; pyrimidine operon attenuation protein / uracil phosphoribosyltransferase: pyrR (BR63_06780).
* UMP => Uridine. UMP + H2O <=> Uridine + Orthophosphate (R00963, EC 3.1.3.5). Catalysed by 5'/3'-nucleotidase: surE (BR63_05370).
* Uridine => UMP. ATP + Uridine <=> ADP + UMP (R00964, EC 2.7.1.48). Catalysed by uridine kinase: BR63_08505.
* Uridine => UMP. UTP + Uridine <=> UDP + UMP (R00967). Catalysed by uridine kinase: BR63_08505.
* Uridine => UMP. GTP + Uridine <=> GDP + UMP (R00968, EC 2.7.1.48). Catalysed by uridine kinase: BR63_08505.
* Uridine => UMP. ITP + Uridine <=> IDP + UMP (R00970). Catalysed by uridine kinase: BR63_08505.
* Uridine <=> Uracil. Uridine + Orthophosphate <=> Uracil + alpha-D-Ribose 1-phosphate (R01876, EC 2.4.2.2). Catalysed by pyrimidine-nucleoside phosphorylase: BR63_04080.
* Uridine => UMP. dGTP + Uridine <=> dGDP + UMP (R01880). Catalysed by uridine kinase: BR63_08505.
* Uridine => UMP. dTTP + Uridine <=> dTDP + UMP (R02097). Catalysed by uridine kinase: BR63_08505.
* Uridine => UMP. dCTP + Uridine <=> dCDP + UMP (R02327). Catalysed by uridine kinase: BR63_08505.
* Uridine => UMP. dUTP + Uridine <=> dUDP + UMP (R02332). Catalysed by uridine kinase: BR63_08505.
* dUMP => dUDP. ATP + dUMP <=> ADP + dUDP (R02098, EC 2.7.4.9). Catalysed by dTMP kinase: tmk.
* dUMP => Deoxyuridine. dUMP + H2O <=> Deoxyuridine + Orthophosphate (R02102, EC 3.1.3.5). Catalysed by 5'/3'-nucleotidase: surE.
* Deoxyuridine <=> Uracil. Deoxyuridine + Orthophosphate <=> Uracil + 2-Deoxy-D-ribose 1-phosphate (R02484, EC 2.4.2.2). Catalysed by pyrimidine-nucleoside phosphorylase: BR63_04080.
* dTMP => Thymidine. dTMP + H2O <=> Thymidine + Orthophosphate (R01569, EC 3.1.3.5). Catalysed by 5'/3'-nucleotidase: surE.
* Thymidine <=> Thymine + 2-Deoxy-D-ribose 1-phosphate. Thymidine + Orthophosphate <=> Thymine + 2-Deoxy-D-ribose 1-phosphate (R01570, EC 2.4.2.2). Catalysed by pyrimidine-nucleoside phosphorylase: BR63_04080.
* UTP => dUTP. UTP + Formate <=> dUTP + CO2 + H2O (R11635, EC 1.1.98.6). Catalysed by ribonucleoside-triphosphate reductase (formate): BR63_01505.
* Cytosine => Uracil. Cytosine + H2O <=> Uracil + Ammonia (R00974, EC 3.5.4.1). Catalysed by cytosine/creatinine deaminase: codA (BR63_13675).
* Cytosine <=> Cytidine. Cytidine + Orthophosphate <=> Cytosine + alpha-D-Ribose 1-phosphate (R02296, EC 2.4.2.2). Catalysed by pyrimidine-nucleoside phosphorylase: BR63_04080.
* Cytidine => CMP. ATP + Cytidine <=> ADP + CMP (R00513, EC 2.7.1.48). Catalysed by uridine kinase: BR63_08505.
* CMP => Cytidine. CMP + H2O <=> Cytidine + Orthophosphate (R00511, EC 3.1.3.5). Catalysed by 5'/3'-nucleotidase: surE.
* Cytidine => CMP. UTP + Cytidine <=> UDP + CMP (R00516). Catalysed by uridine kinase: BR63_08505.
* CMP <=> CDP. ATP + CMP <=> ADP + CDP (R00512, EC 2.7.4.25). Catalysed by CMP/dCMP kinase: BR63_04235.
* dCMP => dUMP. dCMP + H2O <=> dUMP + Ammonia (R01663, EC 3.5.4.12). Catalysed by dCMP deaminase: BR63_12485.
* dCMP => Deoxycytidine. dCMP + H2O <=> Deoxycytidine + Orthophosphate (R01664, EC 3.1.3.5). Catalysed by 5'/3'-nucleotidase: surE.
* dCMP <=> dCDP. ATP + dCMP <=> ADP + dCDP (R01665, EC 2.7.4.25). Catalysed by CMP/dCMP kinase: BR63_04235.
* 2'-Deoxy-5-hydroxymethylcytidine-5'-diphosphate => 2'-Deoxy-5-hydroxymethylcytidine-5'-triphosphate. 2'-Deoxy-5-hydroxymethylcytidine-5'-diphosphate + ATP <=> 2'-Deoxy-5-hydroxymethylcytidine-5'-triphosphate + ADP (R00139, EC 2.7.4.6). Catalysed by nucleoside-diphosphate kinase: BR63_14510.
* Deoxycytidine => Deoxyuridine. Deoxycytidine + H2O <=> Deoxyuridine + Ammonia (R02485, EC 3.5.4.5). Catalysed by cytidine deaminase: BR63_07285.
* Cytidine => CMP. GTP + Cytidine <=> GDP + CMP (R00517, EC 2.7.1.48). Catalysed by uridine kinase: BR63_08505.
* Cytidine => CMP. dATP + Cytidine <=> dADP + CMP (R01548). Catalysed by uridine kinase: BR63_08505.
* Cytidine => Uridine. Cytidine + H2O <=> Uridine + Ammonia (R01878, EC 3.5.4.5). Catalysed by cytidine deaminase: BR63_07285.
* Cytidine => CMP. dGTP + Cytidine <=> dGDP + CMP (R02091). Catalysed by uridine kinase: BR63_08505.
* Cytidine => CMP. dCTP + Cytidine <=> dCDP + CMP (R02371). Catalysed by uridine kinase: BR63_08505.
* Cytidine => CMP. dUTP + Cytidine <=> dUDP + CMP (R02372). Catalysed by uridine kinase: BR63_08505.
* CTP => dCTP. CTP + Formate <=> dCTP + CO2 + H2O (R11636, EC 1.1.98.6). Catalysed by ribonucleoside-triphosphate reductase (formate): BR63_01505.
* 5-Methylcytosine => Thymine. 5-Methylcytosine + H2O <=> Thymine + Ammonia (R01411, EC 3.5.4.1). Catalysed by cytosine/creatinine deaminase: codA.
* 2',3'-Cyclic UMP => 3'-UMP. 2',3'-Cyclic UMP + H2O <=> 3'-UMP (R03538, EC 3.1.4.16). Catalysed by 2',3'-cyclic-nucleotide 2'-phosphodiesterase: BR63_04785.
* 3'-UMP => Uridine. 3'-UMP + H2O <=> Uridine + Orthophosphate (R01877, EC 3.1.3.6). Catalysed by 5'/3'-nucleotidase: surE.
* 2',3'-Cyclic CMP => 3'-CMP. 2',3'-Cyclic CMP + H2O <=> 3'-CMP (R03929, EC 3.1.4.16). Catalysed by 2',3'-cyclic-nucleotide 2'-phosphodiesterase: BR63_04785.
* 3'-CMP => Cytidine. 3'-CMP + H2O <=> Cytidine + Orthophosphate (R02370, EC 3.1.3.6). Catalysed by 5'/3'-nucleotidase: surE.

[Modules complete in this genome]
* Pyrimidine ribonucleotide biosynthesis, UMP => UDP/UTP,CDP/CTP (M00052)
